A KEGG organism pathway
Organism: Chryseobacterium gleum (Prokaryotes > Bacteria > Bacteroidota > Chryseobacterium)
Genes are placed on KEGG's reference pathway by orthology. The organism may not use every step.

## Reaction sequence 1 (genes listed for only part of it)
Step 1: L-Tyrosine <=> 3-(4-Hydroxyphenyl)pyruvate. L-Tyrosine + 2-Oxoglutarate <=> 3-(4-Hydroxyphenyl)pyruvate + L-Glutamate (R00734, EC 2.6.1.1, 2.6.1.9). Catalysed by aspartate aminotransferase: NCTC11432_00313, NCTC11432_00894, aspC (NCTC11432_02484); histidinol-phosphate aminotransferase: hisC_1 (NCTC11432_00561).
Step 2: 3-(4-Hydroxyphenyl)pyruvate => Homogentisate. 3-(4-Hydroxyphenyl)pyruvate + Oxygen <=> Homogentisate + CO2 (R02521, EC 1.13.11.27). Catalysed by 4-hydroxyphenylpyruvate dioxygenase: hpd (NCTC11432_04444).
Step 3: Homogentisate => 4-Maleylacetoacetate. Homogentisate + Oxygen <=> 4-Maleylacetoacetate (R02519, EC 1.13.11.5). Catalysed by homogentisate 1,2-dioxygenase: NCTC11432_04449.
Step 4: 4-Maleylacetoacetate => 4-Fumarylacetoacetate. Reaction R03181. No gene is listed for this step.
Step 5: 4-Fumarylacetoacetate => Acetoacetate + Fumarate. Acetoacetate + Fumarate <=> 4-Fumarylacetoacetate + H2O (R01364, EC 3.7.1.2). Catalysed by fumarylacetoacetase: NCTC11432_04442.

## Further reactions
- 5-Carboxymethyl-2-hydroxymuconate <=> 5-Carboxy-2-oxohept-3-enedioate (R04379, EC 5.3.3.10). Catalysed by 5-carboxymethyl-2-hydroxymuconate isomerase: hpcD (NCTC11432_02674).
- L-Tyrosine <=> Phenol. L-Tyrosine + H2O <=> Phenol + Pyruvate + Ammonia (R00728, EC 4.1.99.2). Catalysed by tyrosine phenol-lyase: tpl_1 (NCTC11432_03144).
- Succinate semialdehyde => Succinate. Succinate semialdehyde + NAD+ + H2O <=> Succinate + NADH + H+ (R00713, EC 1.2.1.16). Catalysed by succinate-semialdehyde dehydrogenase / glutarate-semialdehyde dehydrogenase: sad (NCTC11432_02775).
- Succinate semialdehyde => Succinate. Succinate semialdehyde + NADP+ + H2O <=> Succinate + NADPH + H+ (R00714, EC 1.2.1.16, 1.2.1.79). Catalysed by succinate-semialdehyde dehydrogenase / glutarate-semialdehyde dehydrogenase: sad.
- 3,4-Dihydroxyphenylethyleneglycol <=> 3,4-Dihydroxymandelaldehyde. 3,4-Dihydroxyphenylethyleneglycol + NAD+ <=> 3,4-Dihydroxymandelaldehyde + NADH + H+ (R04880, EC 1.1.1.1). Catalysed by alcohol dehydrogenase: NCTC11432_04453; alcohol dehydrogenase, propanol-preferring: NCTC11432_02032.

This pathway is Tyrosine metabolism - Chryseobacterium gleum.
KEGG pathway cgle00350
Class: Metabolism > Amino acid metabolism
